Butanoate metabolism - Bartonella harrusi
KEGG pathway bhar00650
Organism: Bartonella harrusi (Prokaryotes > Bacteria > Alphaproteobacteria > Bartonella)
Derived from the reference map by orthology, which does not show that the pathway is active here.
Only part of this genome's gene assignments is listed here.
Class: Metabolism > Carbohydrate metabolism

## Reactions
* Succinate <=> Fumarate. Quinone + Succinate <=> Hydroquinone + Fumarate (R02164, EC 1.3.5.1). Catalysed by succinate dehydrogenase flavoprotein subunit: sdhA (NMK50_09345); succinate dehydrogenase cytochrome b subunit: sdhC (NMK50_09355); succinate dehydrogenase membrane anchor subunit: sdhD (NMK50_09350).
